Fatty acid biosynthesis in Desulfosporosinus acididurans

Class: Lipid metabolism. Proteins placed by automatic annotation (unreviewed entries).

Member: beta-ketoacyl-[acyl-carrier-protein] synthase III (EC 2.3.1.180); branched-chain beta-ketoacyl-[acyl-carrier-protein] synthase (EC 2.3.1.300). Genes: fabH (DEAC_c33170, A0A0J1FNY4)
  malonyl-[ACP] + acetyl-CoA + H(+) = 3-oxobutanoyl-[ACP] + CO2 + CoA [RHEA:12080]
  2-methylpropanoyl-CoA + malonyl-[ACP] + H(+) = 4-methyl-3-oxopentanoyl-[ACP] + CO2 + CoA [RHEA:42268]
  3-methylbutanoyl-CoA + malonyl-[ACP] + H(+) = 5-methyl-3-oxohexanoyl-[ACP] + CO2 + CoA [RHEA:42272]
  (2S)-2-methylbutanoyl-CoA + malonyl-[ACP] + H(+) = (4S)-4-methyl-3-oxohexanoyl-[ACP] + CO2 + CoA [RHEA:42276]
Member: 3-oxoacyl-[acyl-carrier-protein] reductase (EC 1.1.1.100). Genes: fabG_4 (DEAC_c33200, A0A0J1IIV2)
  a (3R)-hydroxyacyl-[ACP] + NADP(+) = a 3-oxoacyl-[ACP] + NADPH + H(+) [RHEA:17397]
Member: beta-ketoacyl-[acyl-carrier-protein] synthase I (EC 2.3.1.41); beta-ketoacyl-[acyl-carrier-protein] synthase II (EC 2.3.1.179). Genes: fabF (DEAC_c33230, A0A0J1FMF2)
  a fatty acyl-[ACP] + malonyl-[ACP] + H(+) = a 3-oxoacyl-[ACP] + holo-[ACP] + CO2 [RHEA:22836]
  (9Z)-hexadecenoyl-[ACP] + malonyl-[ACP] + H(+) = 3-oxo-(11Z)-octadecenoyl-[ACP] + holo-[ACP] + CO2 [RHEA:55040]
Other members. Genes: acpP_3 (DEAC_c33210, A0A0J1FMW0), cfiA (DEAC_c16610, A0A0J1FSJ1)
